MapMan bin: RNA processing > RNA 3'-end processing > snRNA maturation > DSP snRNA processing complex > component DSP2
Species: Fragaria vesca
Database: MapMan bin assignment (PLAZA 5.0)
Identifier: 16.3.2.1.2
Parent bin: RNA processing > RNA 3'-end processing > snRNA maturation > DSP snRNA processing complex

Genes assigned to this bin (1):
- FvH4_3g28960
